IL17RA
Organism: Homo sapiens

Predicted complexes listed under this subunit:
- IL17RA, PPT2 [hu.MAP3]
- IL2, IL17A, IL17RA [hu.MAP3]
- PCSK6, CERCAM, IL17RA [hu.MAP]